Organism: Candidatus Magnetobacterium bavaricum. Proteins placed by automatic annotation (unreviewed entries).

Member: 3-deoxy-8-phosphooctulonate synthase (EC 2.5.1.55). Genes: kdsA (MBAV_000223, A0A0F3H0D3)
  D-arabinose 5-phosphate + phosphoenolpyruvate + H2O = 3-deoxy-alpha-D-manno-2-octulosonate-8-phosphate + phosphate [RHEA:14053]

Pathway: lipopolysaccharide biosynthesis (bacterial outer membrane biogenesis) in Candidatus Magnetobacterium bavaricum.
